Organism: Trifolium pratense
Source: MapMan bin assignment (PLAZA 5.0)

Genes assigned to this bin (2):
- TPR.G36891
- TPR.G36912

MapMan bin: Coenzyme metabolism > NAD/NADP biosynthesis > de-novo pathway > quinolinate phosphoribosyl transferase
Identifier: 7.9.1.3
Parent bin: Coenzyme metabolism > NAD/NADP biosynthesis > de-novo pathway
